Amphetamine addiction - Capricornis sumatraensis (Sumatran serow)
KEGG pathway csum05031
Organism: Capricornis sumatraensis (Sumatran serow) (Eukaryotes > Animals > Mammals > Artiodactyla)
The steps and any description are KEGG's general ones. This genome's genes are matched to them by orthology.
Class: Human Diseases > Substance dependence

Amphetamine is a psychostimulant drug that exerts persistent addictive effects. Most addictive drugs increase extracellular concentrations of dopamine (DA) in nucleus accumbens (NAc) and medial prefrontal cortex (mPFC), projection areas of mesocorticolimbic DA neurons and key components of the "brain reward circuit". Amphetamine achieves this elevation in extracellular levels of DA by promoting efflux from synaptic terminals. Acute administration of amphetamine induces phosphorylation of cAMP response element-binding protein (CREB) and expression of a number of immediate early genes (IEGs), such as c-fos. The IEGs is likely to initiate downstream molecular events, which may have important roles in the induction and maintenance of addictive states. Chronic exposure to amphetamine induces a unique transcription factor delta FosB, which plays an essential role in long-term adaptive changes in the brain.

Interactions and regulation (reference wiring, genes placed by orthology)
* Dopamine activates DRD1.
* Amfetamine (INN) inhibits MAOA/MAOB.
* PRKCA/PRKCB/PRKCG activates SLC6A3.
* SLC6A3 binds STX1A.
* L-Glutamate activates GRIN1 group (GRIN1, GRIN2A, GRIN2B, GRIN2C, GRIN2D, GRIN3A, GRIN3B) and GRIA1 group (GRIA1, GRIA2, GRIA3, GRIA4).
* CAMK2B group (CAMK2B, CAMK2D, CAMK2A, CAMK2G, CAMK4) activates CREB1 group (CREB1, ATF2, ATF4, CREB3L4, CREB3L2, CREB3, CREB3L3, CREB3L1, CREB5, ATF6B).
* CREB1 group induces expression of PDYN, ARC and FOS.
* Amfetamine (INN) activates TH.
* Amfetamine (INN) activates CAMK2D group (CAMK2B, CAMK2D, CAMK2A, CAMK2G).
* CAMK2D group activates SLC6A3.
* DRD1 activates GNAS/138091473 [GNAS].
* GNAS/138091473 [GNAS] activates ADCY5.
* ADCY5 activates 3',5'-Cyclic AMP.
* 3',5'-Cyclic AMP activates PRKACB/PRKACA.
* PRKACB/PRKACA activates GRIA1 group, GRIN1 group and CACNA1C/CACNA1D by phosphorylation.
* PPP1R1B inhibits PPP1CB/PPP1CA/PPP1CC.
* PPP1CB/PPP1CA/PPP1CC inhibits CREB1 group by dephosphorylation.
* CREB1 group induces expression of FOSB.
* FOSB binds JUN, SIRT1 and HDAC1/HDAC2.
* FOSB represses expression of FOS.
* SIRT1 represses expression of FOS.
* HDAC1/HDAC2 represses expression of FOS.

Genes
* MAOA (138070808): monoamine oxidase [K00274; EC 1.4.3.4]
* MAOB (138071419): monoamine oxidase [K00274; EC 1.4.3.4]
* TH (138084229): tyrosine 3-monooxygenase [K00501; EC 1.14.16.2]
* DDC (138080479): aromatic-L-amino-acid/L-tryptophan decarboxylase [K01593; EC 4.1.1.28, 4.1.1.105]
* PRKCA (138084383): classical protein kinase C alpha type [K02677; EC 2.7.11.13]
* DRD1 (138074062): dopamine receptor D1 [K04144]
* PRKACB (138071678): protein kinase A [K04345; EC 2.7.11.11]
* PRKACA (138085928): protein kinase A [K04345; EC 2.7.11.11]
* PPP3CC (138080941): serine/threonine-protein phosphatase 2B catalytic subunit [K04348; EC 3.1.3.16]
* PPP3CA (138082209): serine/threonine-protein phosphatase 2B catalytic subunit [K04348; EC 3.1.3.16]
* PPP3CB (138087400): serine/threonine-protein phosphatase 2B catalytic subunit [K04348; EC 3.1.3.16]
* ATF4 (138078201): cyclic AMP-dependent transcription factor ATF-4 [K04374]
* FOS (138072770): proto-oncogene protein c-fos [K04379]
* JUN (138072648): transcription factor AP-1 [K04448]
* ATF2 (138077037): cyclic AMP-dependent transcription factor ATF-2 [K04450]
* CAMK2B (138080013): calcium/calmodulin-dependent protein kinase (CaM kinase) II [K04515; EC 2.7.11.17]
* CAMK2D (138082126): calcium/calmodulin-dependent protein kinase (CaM kinase) II [K04515; EC 2.7.11.17]
* CAMK2A (138086372): calcium/calmodulin-dependent protein kinase (CaM kinase) II [K04515; EC 2.7.11.17]
* CAMK2G (138087431): calcium/calmodulin-dependent protein kinase (CaM kinase) II [K04515; EC 2.7.11.17]
* STX1A (138076514): syntaxin 1A [K04560]
* GNAS (138091471): guanine nucleotide-binding protein G(s) subunit alpha [K04632]
* 138091473: guanine nucleotide-binding protein G(s) subunit alpha [K04632]
* CACNA1C (138078794): voltage-dependent calcium channel L type alpha-1C [K04850]
* CACNA1D (138087199): voltage-dependent calcium channel L type alpha-1D [K04851]
* SLC6A3 (138094546): solute carrier family 6 (neurotransmitter transporter, dopamine) member 3 [K05036]
* GRIA1 (138086387): glutamate receptor 1 [K05197]
* GRIA2 (138093863): glutamate receptor 2 [K05198]
* GRIA3 (138071212): glutamate receptor 3 [K05199]
* GRIA4 (138092842): glutamate receptor 4 [K05200]
* GRIN1 (138093089): glutamate receptor ionotropic, NMDA 1 [K05208]
* GRIN2A (138075961): glutamate receptor ionotropic, NMDA 2A [K05209]
* GRIN2B (138078243): glutamate receptor ionotropic, NMDA 2B [K05210]
* GRIN2C (138084158): glutamate receptor ionotropic, NMDA 2C [K05211]
* GRIN2D (138096250): glutamate receptor ionotropic, NMDA 2D [K05212]
* GRIN3A (138081420): glutamate receptor ionotropic, NMDA 3A [K05213]
* GRIN3B (138086282): glutamate receptor ionotropic, NMDA 3B [K05214]
* CAMK4 (138086529): calcium/calmodulin-dependent protein kinase IV [K05869; EC 2.7.11.17]
* CREB1 (138076473): cyclic AMP-responsive element-binding protein 1 [K05870]
* HDAC1 (138075432): histone deacetylase 1/2 [K06067; EC 3.5.1.98]
* HDAC2 (138089533): histone deacetylase 1/2 [K06067; EC 3.5.1.98]
* PPP3R1 (138078742): serine/threonine-protein phosphatase 2B regulatory subunit [K06268]
* PPP3R2 (138081554): serine/threonine-protein phosphatase 2B regulatory subunit [K06268]
* PPP1CB (138072773): serine/threonine-protein phosphatase PP1 catalytic subunit [K06269; EC 3.1.3.16]
* PPP1CA (138082982): serine/threonine-protein phosphatase PP1 catalytic subunit [K06269; EC 3.1.3.16]
* PPP1CC (138093647): serine/threonine-protein phosphatase PP1 catalytic subunit [K06269; EC 3.1.3.16]
* ADCY5 (138086099): adenylate cyclase 5 [K08045; EC 4.6.1.1]
* SLC18A2 (138070141): MFS transporter, DHA1 family, solute carrier family 18 (vesicular amine transporter), member A1/2 [K08155]
* SLC18A1 (138081193): MFS transporter, DHA1 family, solute carrier family 18 (vesicular amine transporter), member A1/2 [K08155]
* FOSB (138096275): protein FosB [K09029]
* CREB5 (138079945): cyclic AMP-responsive element-binding protein 5 [K09047]
* CREB3L4 (138074071): cyclic AMP-responsive element-binding protein 3 [K09048]
* CREB3L2 (138080153): cyclic AMP-responsive element-binding protein 3 [K09048]
* CREB3 (138081377): cyclic AMP-responsive element-binding protein 3 [K09048]
* CREB3L3 (138085766): cyclic AMP-responsive element-binding protein 3 [K09048]
* CREB3L1 (138092475): cyclic AMP-responsive element-binding protein 3 [K09048]
* ATF6B (138069706): cyclic AMP-dependent transcription factor ATF-6 beta [K09049]
* SIRT1 (138087366): NAD-dependent protein deacetylase sirtuin 1 [K11411; EC 2.3.1.286]
* PPP1R1B (138084731): protein phosphatase 1 regulatory subunit 1B [K15494]
* PDYN (138091847): proenkephalin B (prodynorphin) [K15840]
* ARC (138088797): activity-regulated cytoskeleton-associated protein [K15867]
* PRKCB (138077147): classical protein kinase C beta type [K19662; EC 2.7.11.13]
* PRKCG (138095850): classical protein kinase C gamma type [K19663; EC 2.7.11.13]
